Clusters of the STRING functional association network
Organism: Aegilops tauschii

Zinc-finger CCCH domain, and RING finger protein Unkempt-like: A0A452Y4J1 (Uncharacterized protein); A0A453BE91 (Uncharacterized protein); A0A453DDI7 (Uncharacterized protein); A0A453H513 (Uncharacterized protein); A0A453Q825 (Uncharacterized protein)
Mixed, incl. Negative regulation of short-day photoperiodism, flowering, and Alpha/beta knot methyltransferases: A0A452Y6D6 (Protein kinase domain-containing protein); A0A452YVG8 (Uncharacterized protein); A0A452Z261 (Protein kinase domain-containing protein); A0A453MA22 (Uncharacterized protein); A0A453T674 (Uncharacterized protein)
Mixed, incl. 2-alkenal reductase [NAD(P)+] activity, and Malectin-like domain: A0A452ZBY1 (RING-type domain-containing protein); A0A453BMQ4 (Protein kinase domain-containing protein); A0A453CDL1 (Protein kinase domain-containing protein); A0A453FUV7 (RING-type domain-containing protein); A0A453HD29 (Aa_trans domain-containing protein); A0A453KNL4 (Malectin_like domain-containing protein); A0A453R5L2 (Uncharacterized protein)
PTR2 family proton/oligopeptide symporter, conserved site, and PAN-like domain: A0A453DJN4 (Protein kinase domain-containing protein); A0A453FPL3 (Receptor-like serine/threonine-protein kinase); A0A453H429 (Uncharacterized protein); A0A453JDZ4 (Uncharacterized protein); A0A453R2A3 (Protein kinase domain-containing protein)
Mixed, incl. Bowman-Birk type wound-induced proteinase inhibitor WIP1, and Programmed cell death involved in cell development: A0A452XE61 (Uncharacterized protein); A0A452XLS7 (Uncharacterized protein); A0A452Y3X6 (Protein kinase domain-containing protein); A0A452Z623 (BOWMAN_BIRK domain-containing protein); A0A453B6X9 (Uncharacterized protein); A0A453DTI6 (BOWMAN_BIRK domain-containing protein); A0A453E2R8 (Protein kinase domain-containing protein); A0A453GU70 (Uncharacterized protein); A0A453HTJ5 (Uncharacterized protein); A0A453LVN8 (Uncharacterized protein); A0A453N5G6 (Uncharacterized protein); A0A453PEB4 (Uncharacterized protein); A0A453RH48 (Protein kinase domain-containing protein)
Mixed, incl. Programmed cell death involved in cell development, and Regulation of root meristem growth: A0A452XE61 (Uncharacterized protein); A0A452XLS7 (Uncharacterized protein); A0A452Y3X6 (Protein kinase domain-containing protein); A0A453E2R8 (Protein kinase domain-containing protein); A0A453PEB4 (Uncharacterized protein); A0A453RH48 (Protein kinase domain-containing protein)
Mixed, incl. Tyrosine-protein kinase, catalytic domain, and Brassinosteroid homeostasis: A0A453AR01 (Uncharacterized protein); A0A453BQ91 (Protein kinase domain-containing protein); A0A453C4Z8 (Aa_trans domain-containing protein); A0A453G7K3 (Protein kinase domain-containing protein); A0A453HM86 (Uncharacterized protein)
Anther wall tapetum development, and Leucine rich repeat: A0A453AAS1 (Protein kinase domain-containing protein); A0A453ALU2 (Protein kinase domain-containing protein); A0A453C6H5 (Uncharacterized protein); A0A453D772 (Uncharacterized protein); A0A453DDK5 (Uncharacterized protein); A0A453FNQ4 (Protein kinase domain-containing protein); A0A453H8Y7 (Protein kinase domain-containing protein); A0A453NMM7 (Protein kinase domain-containing protein)
Myb domain, plants, and ZPR1 family: A0A452XGZ3 (Uncharacterized protein); A0A452XHP8 (Uncharacterized protein); A0A452XL71 (rRNA N-glycosidase); A0A452XUX6 (Uncharacterized protein); A0A452Y3E7 (HTH myb-type domain-containing protein); A0A452YEB3 (Uncharacterized protein); A0A452YVS6 (HTH myb-type domain-containing protein); A0A452YWL1 (Uncharacterized protein); A0A452Z7B4 (SANT domain-containing protein); A0A452Z857 (Uncharacterized protein); A0A452ZP07 (HTH myb-type domain-containing protein); A0A452ZZ10 (HTH myb-type domain-containing protein); A0A453A0B6 (SANT domain-containing protein); A0A453A0M9 (Uncharacterized protein); A0A453AN11 (HTH myb-type domain-containing protein); A0A453CXH5 (FBD domain-containing protein); A0A453CXZ2 (HTH myb-type domain-containing protein); A0A453D3K5 (HTH myb-type domain-containing protein); A0A453DKG7 (Uncharacterized protein); A0A453DMH0 (HTH myb-type domain-containing protein); A0A453DRN7 (Uncharacterized protein); A0A453E634 (Uncharacterized protein); A0A453EC22 (HTH myb-type domain-containing protein); A0A453F0N9 (Uncharacterized protein); A0A453F4H6 (Uncharacterized protein); A0A453FJ33 (Uncharacterized protein); A0A453FY82 (Uncharacterized protein); A0A453GG58 (CBFD_NFYB_HMF domain-containing protein); A0A453GSZ1 (Uncharacterized protein); A0A453HK95 (Peptidase A1 domain-containing protein); A0A453J2Q9 (HTH myb-type domain-containing protein); A0A453M842 (F-box domain-containing protein); A0A453MPD6 (SANT domain-containing protein); A0A453N153 (Uncharacterized protein); A0A453N977 (HTH myb-type domain-containing protein); A0A453PA63 (HTH myb-type domain-containing protein); A0A453PAH1 (HTH myb-type domain-containing protein); A0A453PB58 (N-acetyltransferase domain-containing protein); A0A453Q9S9 (Uncharacterized protein); A0A453QC86 (HTH myb-type domain-containing protein); A0A453QEI3 (Uncharacterized protein); A0A453QGN7 (Peptidase A1 domain-containing protein); A0A453QR28 (HTH myb-type domain-containing protein); A0A453QR45 (HTH myb-type domain-containing protein); A0A453QSJ3 (HTH myb-type domain-containing protein); A0A453QSS7 (HTH myb-type domain-containing protein); A0A453QVJ8 (SANT domain-containing protein); A0A453QVW0 (Uncharacterized protein); A0A453QWE6 (SANT domain-containing protein); A0A453R6H3 (SANT domain-containing protein); A0A453RZA0 (Uncharacterized protein); A0A453SYY2 (HTH myb-type domain-containing protein); A0A453T0M4 (HTH myb-type domain-containing protein); A0A453T351 (F-box domain-containing protein); A0A453T4V7 (DUF659 domain-containing protein); A0A453TC55 (HTH myb-type domain-containing protein)
Myb domain, plants, and ZPR1 family: A0A452XGZ3 (Uncharacterized protein); A0A452XHP8 (Uncharacterized protein); A0A452XL71 (rRNA N-glycosidase); A0A452XUX6 (Uncharacterized protein); A0A452Y3E7 (HTH myb-type domain-containing protein); A0A452YEB3 (Uncharacterized protein); A0A452YVS6 (HTH myb-type domain-containing protein); A0A452YWL1 (Uncharacterized protein); A0A452Z7B4 (SANT domain-containing protein); A0A452Z857 (Uncharacterized protein); A0A452ZP07 (HTH myb-type domain-containing protein); A0A452ZZ10 (HTH myb-type domain-containing protein); A0A453A0M9 (Uncharacterized protein); A0A453AN11 (HTH myb-type domain-containing protein); A0A453CXH5 (FBD domain-containing protein); A0A453CXZ2 (HTH myb-type domain-containing protein); A0A453D3K5 (HTH myb-type domain-containing protein); A0A453DKG7 (Uncharacterized protein); A0A453DMH0 (HTH myb-type domain-containing protein); A0A453DRN7 (Uncharacterized protein); A0A453E634 (Uncharacterized protein); A0A453EC22 (HTH myb-type domain-containing protein); A0A453F0N9 (Uncharacterized protein); A0A453F4H6 (Uncharacterized protein); A0A453FJ33 (Uncharacterized protein); A0A453FY82 (Uncharacterized protein); A0A453GG58 (CBFD_NFYB_HMF domain-containing protein); A0A453HK95 (Peptidase A1 domain-containing protein); A0A453J2Q9 (HTH myb-type domain-containing protein); A0A453MPD6 (SANT domain-containing protein); A0A453N977 (HTH myb-type domain-containing protein); A0A453PA63 (HTH myb-type domain-containing protein); A0A453PAH1 (HTH myb-type domain-containing protein); A0A453PB58 (N-acetyltransferase domain-containing protein); A0A453Q9S9 (Uncharacterized protein); A0A453QC86 (HTH myb-type domain-containing protein); A0A453QEI3 (Uncharacterized protein); A0A453QGN7 (Peptidase A1 domain-containing protein); A0A453QR28 (HTH myb-type domain-containing protein); A0A453QR45 (HTH myb-type domain-containing protein); A0A453QSJ3 (HTH myb-type domain-containing protein); A0A453QSS7 (HTH myb-type domain-containing protein); A0A453QVJ8 (SANT domain-containing protein); A0A453QVW0 (Uncharacterized protein); A0A453QWE6 (SANT domain-containing protein); A0A453R6H3 (SANT domain-containing protein); A0A453RZA0 (Uncharacterized protein); A0A453SYY2 (HTH myb-type domain-containing protein); A0A453T0M4 (HTH myb-type domain-containing protein); A0A453T351 (F-box domain-containing protein); A0A453TC55 (HTH myb-type domain-containing protein)
SANT domain, and ZPR1 family: A0A452XGZ3 (Uncharacterized protein); A0A452XL71 (rRNA N-glycosidase); A0A452XUX6 (Uncharacterized protein); A0A452Y3E7 (HTH myb-type domain-containing protein); A0A452YEB3 (Uncharacterized protein); A0A452YVS6 (HTH myb-type domain-containing protein); A0A452YWL1 (Uncharacterized protein); A0A452Z857 (Uncharacterized protein); A0A452ZP07 (HTH myb-type domain-containing protein); A0A453A0M9 (Uncharacterized protein); A0A453CXH5 (FBD domain-containing protein); A0A453CXZ2 (HTH myb-type domain-containing protein); A0A453D3K5 (HTH myb-type domain-containing protein); A0A453DKG7 (Uncharacterized protein); A0A453DMH0 (HTH myb-type domain-containing protein); A0A453DRN7 (Uncharacterized protein); A0A453E634 (Uncharacterized protein); A0A453EC22 (HTH myb-type domain-containing protein); A0A453F0N9 (Uncharacterized protein); A0A453F4H6 (Uncharacterized protein); A0A453FY82 (Uncharacterized protein); A0A453GG58 (CBFD_NFYB_HMF domain-containing protein); A0A453N977 (HTH myb-type domain-containing protein); A0A453PA63 (HTH myb-type domain-containing protein); A0A453PAH1 (HTH myb-type domain-containing protein); A0A453PB58 (N-acetyltransferase domain-containing protein); A0A453QC86 (HTH myb-type domain-containing protein); A0A453QEI3 (Uncharacterized protein); A0A453QR28 (HTH myb-type domain-containing protein); A0A453QR45 (HTH myb-type domain-containing protein); A0A453QSS7 (HTH myb-type domain-containing protein); A0A453QVJ8 (SANT domain-containing protein); A0A453QVW0 (Uncharacterized protein); A0A453QWE6 (SANT domain-containing protein); A0A453RZA0 (Uncharacterized protein); A0A453TC55 (HTH myb-type domain-containing protein)
SANT domain, and ZPR1, zinc finger domain: A0A452XUX6 (Uncharacterized protein); A0A452Y3E7 (HTH myb-type domain-containing protein); A0A452YEB3 (Uncharacterized protein); A0A452YVS6 (HTH myb-type domain-containing protein); A0A452YWL1 (Uncharacterized protein); A0A452Z857 (Uncharacterized protein); A0A452ZP07 (HTH myb-type domain-containing protein); A0A453CXZ2 (HTH myb-type domain-containing protein); A0A453D3K5 (HTH myb-type domain-containing protein); A0A453DKG7 (Uncharacterized protein); A0A453DMH0 (HTH myb-type domain-containing protein); A0A453E634 (Uncharacterized protein); A0A453EC22 (HTH myb-type domain-containing protein); A0A453F0N9 (Uncharacterized protein); A0A453F4H6 (Uncharacterized protein); A0A453FY82 (Uncharacterized protein); A0A453GG58 (CBFD_NFYB_HMF domain-containing protein); A0A453N977 (HTH myb-type domain-containing protein); A0A453PA63 (HTH myb-type domain-containing protein); A0A453PAH1 (HTH myb-type domain-containing protein); A0A453PB58 (N-acetyltransferase domain-containing protein); A0A453QC86 (HTH myb-type domain-containing protein); A0A453QR28 (HTH myb-type domain-containing protein); A0A453QR45 (HTH myb-type domain-containing protein); A0A453QSS7 (HTH myb-type domain-containing protein); A0A453QVW0 (Uncharacterized protein); A0A453RZA0 (Uncharacterized protein); A0A453TC55 (HTH myb-type domain-containing protein)
SANT domain, and FR47-like protein: A0A452XUX6 (Uncharacterized protein); A0A452Y3E7 (HTH myb-type domain-containing protein); A0A452YWL1 (Uncharacterized protein); A0A452Z857 (Uncharacterized protein); A0A452ZP07 (HTH myb-type domain-containing protein); A0A453CXZ2 (HTH myb-type domain-containing protein); A0A453DKG7 (Uncharacterized protein); A0A453E634 (Uncharacterized protein); A0A453EC22 (HTH myb-type domain-containing protein); A0A453F0N9 (Uncharacterized protein); A0A453FY82 (Uncharacterized protein); A0A453GG58 (CBFD_NFYB_HMF domain-containing protein); A0A453N977 (HTH myb-type domain-containing protein); A0A453PA63 (HTH myb-type domain-containing protein); A0A453PAH1 (HTH myb-type domain-containing protein); A0A453PB58 (N-acetyltransferase domain-containing protein); A0A453QC86 (HTH myb-type domain-containing protein); A0A453QR28 (HTH myb-type domain-containing protein); A0A453QR45 (HTH myb-type domain-containing protein); A0A453QSS7 (HTH myb-type domain-containing protein); A0A453QVW0 (Uncharacterized protein); A0A453TC55 (HTH myb-type domain-containing protein)
Mixed, incl. Transcription factor DIVARICATA-like, and FR47-like protein: A0A452XUX6 (Uncharacterized protein); A0A452Y3E7 (HTH myb-type domain-containing protein); A0A452YWL1 (Uncharacterized protein); A0A452Z857 (Uncharacterized protein); A0A452ZP07 (HTH myb-type domain-containing protein); A0A453CXZ2 (HTH myb-type domain-containing protein); A0A453EC22 (HTH myb-type domain-containing protein); A0A453F0N9 (Uncharacterized protein); A0A453FY82 (Uncharacterized protein); A0A453GG58 (CBFD_NFYB_HMF domain-containing protein); A0A453PA63 (HTH myb-type domain-containing protein); A0A453PB58 (N-acetyltransferase domain-containing protein); A0A453QC86 (HTH myb-type domain-containing protein); A0A453QR45 (HTH myb-type domain-containing protein); A0A453QSS7 (HTH myb-type domain-containing protein); A0A453QVW0 (Uncharacterized protein)
Mixed, incl. Transcription factor DIVARICATA-like, and FR47-like protein: A0A452Y3E7 (HTH myb-type domain-containing protein); A0A452YWL1 (Uncharacterized protein); A0A452Z857 (Uncharacterized protein); A0A453EC22 (HTH myb-type domain-containing protein); A0A453F0N9 (Uncharacterized protein); A0A453FY82 (Uncharacterized protein); A0A453GG58 (CBFD_NFYB_HMF domain-containing protein); A0A453PA63 (HTH myb-type domain-containing protein); A0A453PB58 (N-acetyltransferase domain-containing protein); A0A453QR45 (HTH myb-type domain-containing protein); A0A453QSS7 (HTH myb-type domain-containing protein)
Mixed, incl. FR47-like protein, and RNA polymerase I preinitiation complex assembly: A0A452YWL1 (Uncharacterized protein); A0A452Z857 (Uncharacterized protein); A0A453EC22 (HTH myb-type domain-containing protein); A0A453GG58 (CBFD_NFYB_HMF domain-containing protein); A0A453PB58 (N-acetyltransferase domain-containing protein)
Nuclear-transcribed mRNA catabolic process, exonucleolytic, 3-5, and Positive regulation of histone H3-K27 trimethylation: A0A452YAJ5 (HRDC domain-containing protein); A0A453B0L8 (Uncharacterized protein); A0A453HHQ1 (Uncharacterized protein); A0A453NF14 (KH_dom_type_1 domain-containing protein); A0A453PMT9 (DIS3-like exonuclease 2); A0A453SW23 (Uncharacterized protein)
Mixed, incl. Transcription factor DIVARICATA-like, and Kelch motif: A0A452XGZ3 (Uncharacterized protein); A0A453CXH5 (FBD domain-containing protein); A0A453DRN7 (Uncharacterized protein); A0A453QEI3 (Uncharacterized protein); A0A453QVJ8 (SANT domain-containing protein); A0A453QWE6 (SANT domain-containing protein)
Transcription factor DIVARICATA-like, and Myb-like DNA-binding domain: A0A452XHP8 (Uncharacterized protein); A0A452Z7B4 (SANT domain-containing protein); A0A452ZZ10 (HTH myb-type domain-containing protein); A0A453AN11 (HTH myb-type domain-containing protein); A0A453FJ33 (Uncharacterized protein); A0A453HK95 (Peptidase A1 domain-containing protein); A0A453J2Q9 (HTH myb-type domain-containing protein); A0A453MPD6 (SANT domain-containing protein); A0A453Q9S9 (Uncharacterized protein); A0A453QGN7 (Peptidase A1 domain-containing protein); A0A453QSJ3 (HTH myb-type domain-containing protein); A0A453R6H3 (SANT domain-containing protein); A0A453T0M4 (HTH myb-type domain-containing protein)
Mixed, incl. Transcription factor DIVARICATA-like, and Transcription factor LUX/BOA-like: A0A452Z7B4 (SANT domain-containing protein); A0A452ZZ10 (HTH myb-type domain-containing protein); A0A453AN11 (HTH myb-type domain-containing protein); A0A453HK95 (Peptidase A1 domain-containing protein); A0A453J2Q9 (HTH myb-type domain-containing protein); A0A453MPD6 (SANT domain-containing protein); A0A453QSJ3 (HTH myb-type domain-containing protein); A0A453T0M4 (HTH myb-type domain-containing protein)
Mixed, incl. Transcription factor DIVARICATA-like, and Eukaryotic aspartyl protease: A0A452XHP8 (Uncharacterized protein); A0A453FJ33 (Uncharacterized protein); A0A453Q9S9 (Uncharacterized protein); A0A453QGN7 (Peptidase A1 domain-containing protein); A0A453R6H3 (SANT domain-containing protein)
Protein of unknown function, DUF573, and Kelch repeat type 2: A0A452Y1L4 (Uncharacterized protein); A0A453BUN6 (Uncharacterized protein); A0A453DTA7 (Uncharacterized protein); A0A453E4T9 (Uncharacterized protein); A0A453GF90 (Uncharacterized protein); A0A453JIF1 (Transposase_23 domain-containing protein)
Histone demethylation, and Ion channel CASTOR/POLLUX/SYM8-like: A0A453A1Z0 (4F5 domain-containing protein); A0A453CB59 (BZIP domain-containing protein); A0A453D5U2 (Bifunctional lysine-specific demethylase and histidyl-hydroxylase); A0A453ET32 (JmjC domain-containing protein); A0A453ET42 (Uncharacterized protein); A0A453G0V3 (Uncharacterized protein); A0A453G8G5 (Uncharacterized protein); A0A453GCI5 (MYND-type domain-containing protein); A0A453L417 (JmjC domain-containing protein); A0A453M8E6 (Fe2OG dioxygenase domain-containing protein); A0A453MGQ1 (Uncharacterized protein); A0A453RJH1 (JmjC domain-containing protein)
Ion channel CASTOR/POLLUX/SYM8-like, and Small EDRK-rich factor 1/2: A0A453A1Z0 (4F5 domain-containing protein); A0A453CB59 (BZIP domain-containing protein); A0A453G0V3 (Uncharacterized protein); A0A453GCI5 (MYND-type domain-containing protein); A0A453MGQ1 (Uncharacterized protein)
Mixed, incl. RNA repair, and Root cap: A0A452YNN9 (MHD2 domain-containing protein); A0A452Z954 (Uncharacterized protein); A0A452ZMP5 (Uncharacterized protein); A0A452ZMR5 (Uncharacterized protein); A0A452ZMS9 (Uncharacterized protein); A0A453A5Q5 (Uncharacterized protein); A0A453AIC5 (PMR5N domain-containing protein); A0A453ATU6 (DOMON domain-containing protein); A0A453AW60 (Uncharacterized protein); A0A453BXK3 (Uncharacterized protein); A0A453BXQ5 (Uncharacterized protein); A0A453CL55 (Uncharacterized protein); A0A453CTS0 (Uncharacterized protein); A0A453EYZ9 (DDE Tnp4 domain-containing protein); A0A453FW35 (DDE Tnp4 domain-containing protein); A0A453G663 (Uncharacterized protein); A0A453GD91 (Uncharacterized protein); A0A453GQY1 (Uncharacterized protein); A0A453GR70 (Bulb-type lectin domain-containing protein); A0A453GV86 (Uncharacterized protein); A0A453H6P1 (Uncharacterized protein); A0A453HC25 (Uncharacterized protein); A0A453HIR2 (WD_REPEATS_REGION domain-containing protein); A0A453HUK2 (DDE Tnp4 domain-containing protein); A0A453J849 (Vwaint domain-containing protein); A0A453KK65 (Uncharacterized protein); A0A453LXR1 (Uncharacterized protein); A0A453M4X7 (DDE Tnp4 domain-containing protein); A0A453MTS5 (Uncharacterized protein); A0A453MWY6 (Uncharacterized protein); A0A453NCD6 (Uncharacterized protein); A0A453NWD1 (Uncharacterized protein); A0A453P9V5 (Uncharacterized protein); A0A453PGZ1 (RING-type E3 ubiquitin transferase); A0A453Q1K8 (Uncharacterized protein); A0A453R7M3 (Uncharacterized protein); A0A453RBC2 (RING-type E3 ubiquitin transferase); A0A453S3U3 (Uncharacterized protein); A0A453SMW9 (HTH myb-type domain-containing protein); A0A453T1X0 (Uncharacterized protein)
Mostly uncharacterized, incl. Root cap, and Uncharacterized protein At4g06598-like: A0A452Z954 (Uncharacterized protein); A0A452ZMP5 (Uncharacterized protein); A0A452ZMR5 (Uncharacterized protein); A0A452ZMS9 (Uncharacterized protein); A0A453AIC5 (PMR5N domain-containing protein); A0A453ATU6 (DOMON domain-containing protein); A0A453BXK3 (Uncharacterized protein); A0A453BXQ5 (Uncharacterized protein); A0A453CTS0 (Uncharacterized protein); A0A453G663 (Uncharacterized protein); A0A453GD91 (Uncharacterized protein); A0A453GQY1 (Uncharacterized protein); A0A453GR70 (Bulb-type lectin domain-containing protein); A0A453GV86 (Uncharacterized protein); A0A453H6P1 (Uncharacterized protein); A0A453J849 (Vwaint domain-containing protein); A0A453LXR1 (Uncharacterized protein); A0A453MTS5 (Uncharacterized protein); A0A453NCD6 (Uncharacterized protein); A0A453NWD1 (Uncharacterized protein); A0A453PGZ1 (RING-type E3 ubiquitin transferase); A0A453Q1K8 (Uncharacterized protein); A0A453R7M3 (Uncharacterized protein); A0A453RBC2 (RING-type E3 ubiquitin transferase); A0A453S3U3 (Uncharacterized protein); A0A453SMW9 (HTH myb-type domain-containing protein); A0A453T1X0 (Uncharacterized protein)
Mixed, incl. Root cap, and Protein of unknown function DUF716: A0A452ZMP5 (Uncharacterized protein); A0A452ZMR5 (Uncharacterized protein); A0A452ZMS9 (Uncharacterized protein); A0A453BXK3 (Uncharacterized protein); A0A453BXQ5 (Uncharacterized protein); A0A453CTS0 (Uncharacterized protein); A0A453G663 (Uncharacterized protein); A0A453GD91 (Uncharacterized protein); A0A453GR70 (Bulb-type lectin domain-containing protein); A0A453H6P1 (Uncharacterized protein); A0A453J849 (Vwaint domain-containing protein); A0A453LXR1 (Uncharacterized protein); A0A453PGZ1 (RING-type E3 ubiquitin transferase); A0A453R7M3 (Uncharacterized protein); A0A453RBC2 (RING-type E3 ubiquitin transferase); A0A453S3U3 (Uncharacterized protein); A0A453SMW9 (HTH myb-type domain-containing protein); A0A453T1X0 (Uncharacterized protein)
Mixed, incl. Root cap, and Protein of unknown function DUF716: A0A452ZMP5 (Uncharacterized protein); A0A452ZMS9 (Uncharacterized protein); A0A453BXK3 (Uncharacterized protein); A0A453BXQ5 (Uncharacterized protein); A0A453G663 (Uncharacterized protein); A0A453GD91 (Uncharacterized protein); A0A453H6P1 (Uncharacterized protein); A0A453LXR1 (Uncharacterized protein); A0A453PGZ1 (RING-type E3 ubiquitin transferase); A0A453R7M3 (Uncharacterized protein); A0A453RBC2 (RING-type E3 ubiquitin transferase); A0A453S3U3 (Uncharacterized protein); A0A453SMW9 (HTH myb-type domain-containing protein)
Mixed, incl. Root cap, and Protein of unknown function DUF716: A0A452ZMP5 (Uncharacterized protein); A0A453BXK3 (Uncharacterized protein); A0A453BXQ5 (Uncharacterized protein); A0A453G663 (Uncharacterized protein); A0A453H6P1 (Uncharacterized protein); A0A453PGZ1 (RING-type E3 ubiquitin transferase); A0A453R7M3 (Uncharacterized protein)
Mixed, incl. Root cap, and VWA-Hint protein, Vwaint domain: A0A452ZMR5 (Uncharacterized protein); A0A453CTS0 (Uncharacterized protein); A0A453GR70 (Bulb-type lectin domain-containing protein); A0A453J849 (Vwaint domain-containing protein); A0A453T1X0 (Uncharacterized protein)
Mixed, incl. Uncharacterized protein At4g06598-like, and Tetratricopeptide repeat: A0A452Z954 (Uncharacterized protein); A0A453GQY1 (Uncharacterized protein); A0A453MTS5 (Uncharacterized protein); A0A453NCD6 (Uncharacterized protein); A0A453NWD1 (Uncharacterized protein)
Mixed, incl. RNA repair, and Regulation of triglyceride transport: A0A452YNN9 (MHD2 domain-containing protein); A0A453A5Q5 (Uncharacterized protein); A0A453AW60 (Uncharacterized protein); A0A453CL55 (Uncharacterized protein); A0A453EYZ9 (DDE Tnp4 domain-containing protein); A0A453FW35 (DDE Tnp4 domain-containing protein); A0A453HC25 (Uncharacterized protein); A0A453HIR2 (WD_REPEATS_REGION domain-containing protein); A0A453HUK2 (DDE Tnp4 domain-containing protein); A0A453KK65 (Uncharacterized protein); A0A453M4X7 (DDE Tnp4 domain-containing protein); A0A453MWY6 (Uncharacterized protein); A0A453P9V5 (Uncharacterized protein)
RNA repair, and Protein unc-13 homologue: A0A452YNN9 (MHD2 domain-containing protein); A0A453A5Q5 (Uncharacterized protein); A0A453HC25 (Uncharacterized protein); A0A453HIR2 (WD_REPEATS_REGION domain-containing protein); A0A453HUK2 (DDE Tnp4 domain-containing protein); A0A453KK65 (Uncharacterized protein); A0A453MWY6 (Uncharacterized protein); A0A453P9V5 (Uncharacterized protein)
Pectin lyase fold: A0A452XU12 (Uncharacterized protein); A0A452Y6D0 (Uncharacterized protein); A0A452YC00 (Uncharacterized protein); A0A452YMS3 (Pectinesterase domain-containing protein); A0A452YY15 (Pectinesterase); A0A452Z5M1 (Pectinesterase); A0A452ZKX5 (Pectinesterase); A0A452ZQL0 (Uncharacterized protein); A0A453A5E4 (Pectinesterase); A0A453A903 (Pectate lyase); A0A453AII7 (Pectate lyase); A0A453AKP5 (Pectinesterase); A0A453AL26 (Pectinesterase); A0A453AMY4 (Pectinesterase); A0A453B4E8 (Pectinesterase); A0A453C3S1 (Pectinesterase); A0A453C4G3 (Pectinesterase); A0A453CMZ4 (Uncharacterized protein); A0A453DR34 (Uncharacterized protein); A0A453EBC9 (Uncharacterized protein); A0A453EM89 (Pectinesterase); A0A453F3K6 (Pectinesterase domain-containing protein); A0A453F3P0 (Uncharacterized protein); A0A453FND6 (Pectate lyase); A0A453FPX2 (Pectinesterase); A0A453FVV5 (Pectate lyase); A0A453G603 (Uncharacterized protein); A0A453GBW1 (Uncharacterized protein); A0A453GSJ8 (Uncharacterized protein); A0A453GSJ9 (Uncharacterized protein); A0A453HG83 (Uncharacterized protein); A0A453HUZ9 (Pectinesterase); A0A453I9K6 (Pectinesterase); A0A453IM54 (Uncharacterized protein); A0A453JNG6 (Pectinesterase); A0A453JYR6 (Pectinesterase); A0A453KKS7 (Uncharacterized protein); A0A453M682 (Uncharacterized protein); A0A453M6B3 (Uncharacterized protein); A0A453M6G0 (Uncharacterized protein); A0A453MH53 (Pectate lyase); A0A453N4Q3 (Uncharacterized protein); A0A453NFV6 (Pectate lyase); A0A453NR04 (Pectate lyase); A0A453PUP0 (Pectinesterase); A0A453Q1A1 (Pectate lyase); A0A453QL94 (Pectate lyase); A0A453R0K7 (PMEI domain-containing protein); A0A453R1I6 (Uncharacterized protein); A0A453SC38 (Pectate lyase)
